Gut microbiome atlas model msp_1469: Reactions with no subsystem (part 2 of 2)
Organism: unclassified Oscillibacter (metagenomic species pangenome msp_1469)
229 reactions.

- Hexadecenoyl-ACP + 1-hexadec-9-enoyl-sn-glycerol 3-phosphate -> ACP + 1,2-dihexadec-9-enoyl-sn-glycerol 3-phosphate in the cytosol. 1-hexadec-7-enoyl-sn-glycerol 3-phosphate O-acyltransferase (n-C16:1) (EC 2.3.1.51), no gene assigned.
- H2O + 1-hexadec-9-enoyl-sn-glycerol 3-phosphate -> H+ + Glycerol-3-phosphate + hexadecenoate in the cytosol. Lysophospholipase L1 (2-acylglycerophosphotidate, n-C16:1) (periplasm) (EC 3.1.1.5), no gene assigned.
- Glycerol-3-phosphate + Octadecanoyl-ACP -> ACP + 1-octadecanoyl-sn-glycerol 3-phosphate in the cytosol. glycerol-3-phosphate acyltransferase (C18:0) (EC 2.3.1.15), no gene assigned.
- Octadecanoyl-ACP + 1-octadecanoyl-sn-glycerol 3-phosphate -> ACP + 1,2-dioctadecanoyl-sn-glycerol 3-phosphate in the cytosol. 1-octadecanoyl-sn-glycerol 3-phosphate O-acyltransferase (n-C18:0) (EC 2.3.1.51), no gene assigned.
- H2O + 1-octadecanoyl-sn-glycerol 3-phosphate -> H+ + Glycerol-3-phosphate + ocdca in the cytosol. Lysophospholipase L1 (2-acylglycerophosphotidate, n-C18:0) (periplasm) (EC 3.1.1.5), no gene assigned.
- Glycerol-3-phosphate + Palmitoyl-CoA -> CoA + 1-hexadecanoyl-sn-glycerol 3-phosphate in the cytosol. palmitoyl-glycerol-3-phosphate O-acyltransferase (EC 2.3.1.15), no gene assigned.
- Palmitoyl-CoA + 1-hexadecanoyl-sn-glycerol 3-phosphate -> CoA + 1,2-dihexadecanoyl-sn-glycerol 3-phosphate in the cytosol. palmitoyl-1-acylglycerol-3-phosphate O-acyltransferase (EC 2.3.1.51), no gene assigned.
- Glycerol-3-phosphate + Myristoyl-CoA -> CoA + 1-tetradecanoyl-sn-glycerol 3-phosphate in the cytosol. myristoyl-glycerol-3-phosphate O-acyltransferase (EC 2.3.1.15), no gene assigned.
- Myristoyl-CoA + 1-tetradecanoyl-sn-glycerol 3-phosphate -> CoA + 1,2-ditetradecanoyl-sn-glycerol 3-phosphate in the cytosol. myristoyl-1-acylglycerol-3-phosphate O-acyltransferase (EC 2.3.1.51), no gene assigned.
- Glycerol-3-phosphate + fa11coa -> CoA + 1-isoheptadecanoyl-sn-glycerol 3-phosphate in the cytosol. isoheptadecanoyl-glycerol-3-phosphate O-acyltransferase (EC 2.3.1.15), no gene assigned.
- fa11coa + 1-isoheptadecanoyl-sn-glycerol 3-phosphate -> CoA + 1,2-diisoheptadecanoyl-sn-glycerol 3-phosphate in the cytosol. isoheptadecanoyl-1-acylglycerol-3-phosphate O-acyltransferase (EC 2.3.1.51), no gene assigned.
- Glycerol-3-phosphate + fa12coa -> CoA + 1-anteisoheptadecanoyl-sn-glycerol 3-phosphate in the cytosol. anteisoheptadecanoyl-glycerol-3-phosphate O-acyltransferase (EC 2.3.1.15), no gene assigned.
- fa12coa + 1-anteisoheptadecanoyl-sn-glycerol 3-phosphate -> CoA + 1,2-dianteisoheptadecanoyl-sn-glycerol 3-phosphate in the cytosol. anteisoheptadecanoyl-1-acylglycerol-3-phosphate O-acyltransferase (EC 2.3.1.51), no gene assigned.
- Glycerol-3-phosphate + fa1coa -> CoA + 1-isotetradecanoyl-sn-glycerol 3-phosphate in the cytosol. isotetradecanoyl-glycerol-3-phosphate O-acyltransferase (EC 2.3.1.15), no gene assigned.
- fa1coa + 1-isotetradecanoyl-sn-glycerol 3-phosphate -> CoA + 1,2-diisotetradecanoyl-sn-glycerol 3-phosphate in the cytosol. isotetradecanoyl-1-acylglycerol-3-phosphate O-acyltransferase (EC 2.3.1.51), no gene assigned.
- Glycerol-3-phosphate + fa3coa -> CoA + 1-isopentadecanoyl-sn-glycerol 3-phosphate in the cytosol. isopentadecanoyl-glycerol-3-phosphate O-acyltransferase (EC 2.3.1.15), no gene assigned.
- fa3coa + 1-isopentadecanoyl-sn-glycerol 3-phosphate -> CoA + 1,2-diisopentadecanoyl-sn-glycerol 3-phosphate in the cytosol. isopentadecanoyl-1-acylglycerol-3-phosphate O-acyltransferase (EC 2.3.1.51), no gene assigned.
- Glycerol-3-phosphate + fa4coa -> CoA + 1-anteisopentadecanoyl-sn-glycerol 3-phosphate in the cytosol. anteisopentadecanoyl-glycerol-3-phosphate O-acyltransferase (EC 2.3.1.15), no gene assigned.
- fa4coa + 1-anteisopentadecanoyl-sn-glycerol 3-phosphate -> CoA + 1,2-dianteisopentadecanoyl-sn-glycerol 3-phosphate in the cytosol. anteisopentadecanoyl-1-acylglycerol-3-phosphate O-acyltransferase (EC 2.3.1.51), no gene assigned.
- Glycerol-3-phosphate + fa6coa -> CoA + 1-isohexadecanoyl-sn-glycerol 3-phosphate in the cytosol. isohexadecanoyl-glycerol-3-phosphate O-acyltransferase (EC 2.3.1.15), no gene assigned.
- fa6coa + 1-isohexadecanoyl-sn-glycerol 3-phosphate -> CoA + 1,2-diisohexadecanoyl-sn-glycerol 3-phosphate in the cytosol. isohexadecanoyl-1-acylglycerol-3-phosphate O-acyltransferase (EC 2.3.1.51), no gene assigned.
- strcoa + 1-octadecanoyl-sn-glycerol 3-phosphate -> CoA + 1,2-dioctadecanoyl-sn-glycerol 3-phosphate in the cytosol. stearoyl-1-acylglycerol-3-phosphate O-acyltransferase (EC 2.3.1.51), no gene assigned.
- H2O + 1-tetradec-7-enoyl-sn-glycerol 3-phosphate -> H+ + Glycerol-3-phosphate + tetradecenoate in the cytosol. Lysophospholipase L1 (2-acylglycerophosphotidate, n-C14:1) (periplasm) (EC 3.1.1.5), no gene assigned.
- ATP + 1,2-Diacyl-sn-glycerol dihexadecanoyl -> ADP + 1,2-dihexadecanoyl-sn-glycerol 3-phosphate in the cytosol. diacylglycerol kinase (n-C16:0) (EC 2.7.1.107), no gene assigned.
- ATP + 1,2-Diacyl-sn-glycerol dihexadec-9-enoyl -> ADP + 1,2-dihexadec-9-enoyl-sn-glycerol 3-phosphate in the cytosol. diacylglycerol kinase (n-C16:1) (EC 2.7.1.107), no gene assigned.
- ATP + 1,2-Diacyl-sn-glycerol dioctadecanoyl -> ADP + 1,2-dioctadecanoyl-sn-glycerol 3-phosphate in the cytosol. diacylglycerol kinase (n-C18:0) (EC 2.7.1.107), no gene assigned.
- ATP + 1,2-Diacyl-sn-glycerol dioctadec-11-enoyl -> ADP + 1,2-dioctadec-11-enoyl-sn-glycerol 3-phosphate in the cytosol. diacylglycerol kinase (n-C18:1) (EC 2.7.1.107), no gene assigned.
- H2O + 1-Acyl-sn-glycero-3-phosphoethanolamine dodecanoyl -> H+ + Glycerophosphoethanolamine + ddca in the cytosol. Lysophospholipase L1 (2-acylglycerophosphoethanolamine, n-C12:0) (periplasm) (EC 3.1.1.5), no gene assigned.
- H2O + 1-Acyl-sn-glycero-3-phosphoethanolamine tetradecanoyl -> H+ + Glycerophosphoethanolamine + Myristic acid in the cytosol. Lysophospholipase L1 (2-acylglycerophosphoethanolamine, n-C14:0) (periplasm) (EC 3.1.1.5), no gene assigned.
- H2O + 1-Acyl-sn-glycero-3-phosphoethanolamine tetradec-7-enoyl -> H+ + Glycerophosphoethanolamine + tetradecenoate in the cytosol. Lysophospholipase L1 (2-acylglycerophosphoethanolamine, n-C14:1) (periplasm) (EC 3.1.1.5), no gene assigned.
- H2O + 1-Acyl-sn-glycero-3-phosphoethanolamine hexadecanoyl -> H+ + Palmitate + Glycerophosphoethanolamine in the cytosol. Lysophospholipase L1 (2-acylglycerophosphoethanolamine, n-C16:0) (periplasm) (EC 3.1.1.5), no gene assigned.
- H2O + 1-Acyl-sn-glycero-3-phosphoethanolamine hexadec-9-enoyl -> H+ + Glycerophosphoethanolamine + hexadecenoate in the cytosol. Lysophospholipase L1 (2-acylglycerophosphoethanolamine, n-C16:1) (periplasm) (EC 3.1.1.5), no gene assigned.
- H2O + H+ + L-2-Lysophosphatidylethanolamine -> Glycerophosphoethanolamine + ocdca in the cytosol. Lysophospholipase L1 (2-acylglycerophosphoethanolamine, n-C18:0) (periplasm) (EC 3.1.1.5), no gene assigned.
- H2O + L-2-Lysophosphatidylethanolamine -> H+ + Glycerophosphoethanolamine + octadecenoate in the cytosol. Lysophospholipase L1 (2-acylglycerophosphoethanolamine, n-C18:1) (periplasm) (EC 3.1.1.5), no gene assigned.
- H2O + 1-Acyl-sn-glycero-3-phosphoglycerol dodecanoyl -> H+ + ddca + Glycerophosphoglycerol in the cytosol. Lysophospholipase L1 (2-acylglycerophosphoglycerol, n-C12:0) (periplasm) (EC 3.1.1.5), no gene assigned.
- H2O + 1-Acyl-sn-glycero-3-phosphoglycerol tetradecanoyl -> H+ + Glycerophosphoglycerol + Myristic acid in the cytosol. Lysophospholipase L1 (2-acylglycerophosphoglycerol, n-C14:0) (periplasm) (EC 3.1.1.5), no gene assigned.
- H2O + 1-Acyl-sn-glycero-3-phosphoglycerol tetradec-7-enoyl -> H+ + Glycerophosphoglycerol + tetradecenoate in the cytosol. Lysophospholipase L1 (2-acylglycerophosphoglycerol, n-C14:1) (periplasm) (EC 3.1.1.5), no gene assigned.
- H2O + 1-Acyl-sn-glycero-3-phosphoglycerol hexadecanoyl -> H+ + Palmitate + Glycerophosphoglycerol in the cytosol. Lysophospholipase L1 (2-acylglycerophosphoglycerol, n-C16:0) (periplasm) (EC 3.1.1.5), no gene assigned.
- H2O + 1-Acyl-sn-glycero-3-phosphoglycerol hexadec-9-enoyl -> H+ + Glycerophosphoglycerol + hexadecenoate in the cytosol. Lysophospholipase L1 (2-acylglycerophosphoglycerol, n-C16:1) (periplasm) (EC 3.1.1.5), no gene assigned.
- H2O + 1-Acyl-sn-glycero-3-phosphoglycerol octadecanoyl -> H+ + ocdca + Glycerophosphoglycerol in the cytosol. Lysophospholipase L1 (2-acylglycerophosphoglycerol, n-C18:0) (periplasm) (EC 3.1.1.5), no gene assigned.
- H2O + 1-Acyl-sn-glycero-3-phosphoglycerol octadec-11-enoyl -> H+ + Glycerophosphoglycerol + octadecenoate in the cytosol. Lysophospholipase L1 (2-acylglycerophosphoglycerol, n-C18:1) (periplasm) (EC 3.1.1.5), no gene assigned.
- H2O + 2-dodecanoyl-sn-glycerol 3-phosphate -> H+ + Glycerol-3-phosphate + ddca in the cytosol. Lysophospholipase L2 (2-acylglycerophosphotidate, n-C12:0) (EC 3.1.1.5), no gene assigned.
- H2O + 2-tetradecanoyl-sn-glycerol 3-phosphate -> H+ + Glycerol-3-phosphate + Myristic acid in the cytosol. Lysophospholipase L2 (2-acylglycerophosphotidate, n-C14:0) (EC 3.1.1.5), no gene assigned.
- H2O + 2-tetradec-7-enoyl-sn-glycerol 3-phosphate -> H+ + Glycerol-3-phosphate + tetradecenoate in the cytosol. Lysophospholipase L2 (2-acylglycerophosphotidate, n-C14:1) (EC 3.1.1.5), no gene assigned.
- H2O + 2-hexadecanoyl-sn-glycerol 3-phosphate -> H+ + Glycerol-3-phosphate + Palmitate in the cytosol. Lysophospholipase L2 (2-acylglycerophosphotidate, n-C16:0) (EC 3.1.1.5), no gene assigned.
- H2O + 2-hexadec-9-enoyl-sn-glycerol 3-phosphate -> H+ + Glycerol-3-phosphate + hexadecenoate in the cytosol. Lysophospholipase L2 (2-acylglycerophosphotidate, n-C16:1) (EC 3.1.1.5), no gene assigned.
- H2O + 2-octadecanoyl-sn-glycerol 3-phosphate -> H+ + Glycerol-3-phosphate + ocdca in the cytosol. Lysophospholipase L2 (2-acylglycerophosphotidate, n-C18:0) (EC 3.1.1.5), no gene assigned.
- H2O + 2-octadec-11-enoyl-sn-glycerol 3-phosphate -> H+ + Glycerol-3-phosphate + octadecenoate in the cytosol. Lysophospholipase L2 (2-acylglycerophosphotidate, n-C18:1) (EC 3.1.1.5), no gene assigned.
- H2O + 2-Acyl-sn-glycero-3-phosphoethanolamine dodecanoyl -> H+ + Glycerophosphoethanolamine + ddca in the cytosol. Lysophospholipase L2 (2-acylglycerophosphoethanolamine, n-C12:0) (EC 3.1.1.5), no gene assigned.
- H2O + 2-Acyl-sn-glycero-3-phosphoethanolamine tetradecanoyl -> H+ + Glycerophosphoethanolamine + Myristic acid in the cytosol. Lysophospholipase L2 (2-acylglycerophosphoethanolamine, n-C14:0) (EC 3.1.1.5), no gene assigned.
- H2O + 2-Acyl-sn-glycero-3-phosphoethanolamine tetradec-7-enoyl -> H+ + Glycerophosphoethanolamine + tetradecenoate in the cytosol. Lysophospholipase L2 (2-acylglycerophosphoethanolamine, n-C14:1) (EC 3.1.1.5), no gene assigned.
- H2O + 2-Acyl-sn-glycero-3-phosphoethanolamine (n-C16:0) -> H+ + Palmitate + Glycerophosphoethanolamine in the cytosol. Lysophospholipase L2 (2-acylglycerophosphoethanolamine, n-C16:0) (EC 3.1.1.5), no gene assigned.
- H2O + 2-Acyl-sn-glycero-3-phosphoethanolamine hexadec-9-enoyl -> H+ + Glycerophosphoethanolamine + hexadecenoate in the cytosol. Lysophospholipase L2 (2-acylglycerophosphoethanolamine, n-C16:1) (EC 3.1.1.5), no gene assigned.
- H2O + 2-Acyl-sn-glycero-3-phosphoethanolamine (n-C18:0) -> H+ + Glycerophosphoethanolamine + ocdca in the cytosol. Lysophospholipase L2 (2-acylglycerophosphoethanolamine, n-C18:0) (EC 3.1.1.5), no gene assigned.
- H2O + 2-Acyl-sn-glycero-3-phosphoethanolamine octadec-11-enoyl -> H+ + Glycerophosphoethanolamine + octadecenoate in the cytosol. Lysophospholipase L2 (2-acylglycerophosphoethanolamine, n-C18:1) (EC 3.1.1.5), no gene assigned.
- H2O + 2-Acyl-sn-glycero-3-phosphoglycerol dodecanoyl -> H+ + ddca + Glycerophosphoglycerol in the cytosol. Lysophospholipase L2 (2-acylglycerophosphoglycerol, n-C12:0) (EC 3.1.1.5), no gene assigned.
- H2O + 2-Acyl-sn-glycero-3-phosphoglycerol tetradecanoyl -> H+ + Glycerophosphoglycerol + Myristic acid in the cytosol. Lysophospholipase L2 (2-acylglycerophosphoglycerol, n-C14:0) (EC 3.1.1.5), no gene assigned.
- H2O + 2-Acyl-sn-glycero-3-phosphoglycerol tetradec-7-enoyl -> H+ + Glycerophosphoglycerol + tetradecenoate in the cytosol. Lysophospholipase L2 (2-acylglycerophosphoglycerol, n-C14:1) (EC 3.1.1.5), no gene assigned.
- H2O + 2-Acyl-sn-glycero-3-phosphoglycerol hexadecanoyl -> H+ + Palmitate + Glycerophosphoglycerol in the cytosol. Lysophospholipase L2 (2-acylglycerophosphoglycerol, n-C16:0) (EC 3.1.1.5), no gene assigned.
- H2O + 2-Acyl-sn-glycero-3-phosphoglycerol hexadec-9-enoyl -> H+ + Glycerophosphoglycerol + hexadecenoate in the cytosol. Lysophospholipase L2 (2-acylglycerophosphoglycerol, n-C16:1) (EC 3.1.1.5), no gene assigned.
- H2O + 2-Acyl-sn-glycero-3-phosphoglycerol octadecanoyl -> H+ + ocdca + Glycerophosphoglycerol in the cytosol. Lysophospholipase L2 (2-acylglycerophosphoglycerol, n-C18:0) (EC 3.1.1.5), no gene assigned.
- H2O + 2-Acyl-sn-glycero-3-phosphoglycerol octadec-11-enoyl -> H+ + Glycerophosphoglycerol + octadecenoate in the cytosol. Lysophospholipase L2 (2-acylglycerophosphoglycerol, n-C18:1) (EC 3.1.1.5), no gene assigned.
- H2O + two disacharide linked murein units, pentapeptide crosslinked tetrapeptide (A2pm->D-ala) (middle of chain) <-> Ala-Ala + two disacharide linked murein units, tripeptide crosslinked tetrapeptide (A2pm->D-ala) (middle of chain) in the cytosol. murein L,D-carboxypeptidase (murein5px4p) (periplasm) (EC 3.4.17.13), no gene assigned.
- H2O + two linked disacharide pentapeptide murein units (uncrosslinked, middle of chain) <-> Ala-Ala + two linked disacharide pentapeptide and tripeptide murein units (uncrosslinked, middle of chain) in the cytosol. murein L,D-carboxypeptidase (murein5p5p) (periplasm) (EC 3.4.17.13), no gene assigned.
- H2O + dIMP -> Phosphate + H+ + Deoxyinosine in the cytosol. 5'-nucleotidase (dIMP) (EC 3.1.3.5), no gene assigned.
- 3-phosphoadenylylsulfate + glutaredoxin (reduced) -> Adenosine 3-5-bisphosphate + Sulfite + glutaredoxin (oxidized) in the cytosol. phosphoadenylyl-sulfate reductase (glutaredoxin) (EC 1.8.4.8), no gene assigned.
- L-Serine + CDP-1,2-didodecanoylglycerol -> CMP + H+ + phosphatidylserine didodecanoyl in the cytosol. Phosphatidylserine syntase (n-C12:0) (EC 2.7.8.8), no gene assigned.
- L-Serine + CDP-1,2-ditetradecanoylglycerol -> CMP + H+ + phosphatidylserine ditetradecanoyl in the cytosol. Phosphatidylserine syntase (n-C14:0) (EC 2.7.8.8), no gene assigned.
- L-Serine + CDP-1,2-ditetradec-7-enoylglycerol -> CMP + H+ + phosphatidylserine ditetradec-7-enoyl in the cytosol. Phosphatidylserine syntase (n-C14:1) (EC 2.7.8.8), no gene assigned.
- L-Serine + CDP-1,2-dihexadecanoylglycerol -> CMP + H+ + phosphatidylserine dihexadecanoyl in the cytosol. Phosphatidylserine syntase (n-C16:0) (EC 2.7.8.8), no gene assigned.
- L-Serine + CDP-1,2-dihexadec-9-enoylglycerol -> CMP + H+ + phosphatidylserine dihexadec-9-enoyl in the cytosol. Phosphatidylserine syntase (n-C16:1) (EC 2.7.8.8), no gene assigned.
- L-Serine + CDP-1,2-dioctadecanoylglycerol -> CMP + H+ + phosphatidylserine dioctadecanoyl in the cytosol. Phosphatidylserine syntase (n-C18:0) (EC 2.7.8.8), no gene assigned.
- L-Serine + CDP-1,2-dioctadec-11-enoylglycerol -> CMP + H+ + phosphatidylserine dioctadec-11-enoyl in the cytosol. Phosphatidylserine syntase (n-C18:1) (EC 2.7.8.8), no gene assigned.
- NADH + L-Glutamyl 5-phosphate <-> NAD + Phosphate + L-Glutamate5-semialdehyde in the cytosol. glutamate-5-semialdehyde dehydrogenase (EC 1.2.1.41), no gene assigned.
- AIR -> Phosphate + Glycolaldehyde + Toxopyrimidine in the cytosol. 4-amino-5-hydroxymethyl-2-methylpyrimidine synthetase, no gene assigned.
- S-Adenosyl-L-methionine + Cytosine -> S-Adenosyl-homocysteine + H+ + 5-Methylcytosine in the cytosol. cytosine 5-methyltransferase (EC 2.1.1.37), no gene assigned.
- NAD + GTP -> NADP + GDP in the cytosol. NAD kinase (GTP) (EC 2.7.1.23), no gene assigned.
- NAD + dGTP -> NADP + dGDP in the cytosol. NAD kinase (dGTP) (EC 2.7.1.23), no gene assigned.
- NAD + TTP -> NADP + dTDP in the cytosol. NAD kinase (dTTP) (EC 2.7.1.23), no gene assigned.
- L-Serine + CDP-diacylglycerol -> CMP + phosphatidylserine (Ecoli) in the cytosol. Phosphatidylserine syntase (Ecoli) (EC 2.7.8.8), no gene assigned.
- L-Serine + CDP-1,2-diisoheptadecanoylglycerol -> CMP + H+ + Diisoheptadecanoylphosphatidylserine in the cytosol. isoheptadecanoyl-CDPdiacylglycerol-serine O-phosphatidyltransferase (EC 2.7.8.8), no gene assigned.
- L-Serine + CDP-1,2-dianteisoheptadecanoylglycerol -> CMP + H+ + Dianteisoheptadecanoylphosphatidylserine in the cytosol. anteisoheptadecanoyl-CDPdiacylglycerol-serine O-phosphatidyltransferase (EC 2.7.8.8), no gene assigned.
- L-Serine + CDP-1,2-diisotetradecanoylglycerol -> CMP + H+ + Diisotetradecanoylphosphatidylserine in the cytosol. isotetradecanoyl-CDPdiacylglycerol-serine O-phosphatidyltransferase (EC 2.7.8.8), no gene assigned.
- L-Serine + CDP-1,2-diisopentadecanoylglycerol -> CMP + H+ + Diisopentadecanoylphosphatidylserine in the cytosol. isopentadecanoyl-CDPdiacylglycerol-serine O-phosphatidyltransferase (EC 2.7.8.8), no gene assigned.
- L-Serine + CDP-1,2-dianteisopentadecanoylglycerol -> CMP + H+ + Dianteisopentadecanoylphosphatidylserine in the cytosol. anteisopentadecanoyl-CDPdiacylglycerol-serine O-phosphatidyltransferase (EC 2.7.8.8), no gene assigned.
- L-Serine + CDP-1,2-diisohexadecanoylglycerol -> CMP + H+ + Diisohexadecanoylphosphatidylserine in the cytosol. isohexadecanoyl-CDPdiacylglycerol-serine O-phosphatidyltransferase (EC 2.7.8.8), no gene assigned.
- ATP + 1,2-Diisoheptadecanoyl-sn-glycerol -> ADP + 1,2-diisoheptadecanoyl-sn-glycerol 3-phosphate in the cytosol. isoheptadecanoyl-Diacylglycerol kinase (EC 2.7.1.107), no gene assigned.
- ATP + 1,2-Dianteisoheptadecanoyl-sn-glycerol -> ADP + 1,2-dianteisoheptadecanoyl-sn-glycerol 3-phosphate in the cytosol. anteisoheptadecanoyl-Diacylglycerol kinase (EC 2.7.1.107), no gene assigned.
- ATP + 1,2-Diisotetradecanoyl-sn-glycerol -> ADP + 1,2-diisotetradecanoyl-sn-glycerol 3-phosphate in the cytosol. isotetradecanoyl-Diacylglycerol kinase (EC 2.7.1.107), no gene assigned.
- ATP + 1,2-Diisopentadecanoyl-sn-glycerol -> ADP + 1,2-diisopentadecanoyl-sn-glycerol 3-phosphate in the cytosol. isopentadecanoyl-Diacylglycerol kinase (EC 2.7.1.107), no gene assigned.
- ATP + 1,2-Dianteisopentadecanoyl-sn-glycerol -> ADP + 1,2-dianteisopentadecanoyl-sn-glycerol 3-phosphate in the cytosol. anteisopentadecanoyl-Diacylglycerol kinase (EC 2.7.1.107), no gene assigned.
- ATP + 1,2-Diisohexadecanoyl-sn-glycerol -> ADP + 1,2-diisohexadecanoyl-sn-glycerol 3-phosphate in the cytosol. isohexadecanoyl-Diacylglycerol kinase (EC 2.7.1.107), no gene assigned.
- H2O + Penicillin G -> H+ + Benzylpenicilloic acid in the cytosol. rxn11599 (EC 3.5.2.6), no gene assigned.
- Fe2+ + Protoporphyrin <-> Heme + 2 H+ in the cytosol. ferrochelatase, no gene assigned.
- H2O + Crotonyl-CoA <-> 3-Hydroxybutyryl-CoA in the cytosol. 3-Hydroxybutyryl-CoA-hydratase, no gene assigned.
- NAD + 3-Hydroxybutyryl-CoA <-> NADH + H+ + Acetoacetyl-CoA in the cytosol. 3-Hydroxybutyryl-CoA-reductase, no gene assigned.
- NADP + H+ + ferrodoxin (reduced form 4:2) <-> NADPH + ferrodoxin (oxidized form 4:2) in the cytosol. ferredoxin-NADP reductase (EC 1.18.1.2), no gene assigned.
- L-Proline + Ubiquinone-8 -> H+ + 1-Pyrroline-5-carboxylate + Ubiquinol-8 in the cytosol. proline oxidase (EC 1.5.1.2), no gene assigned.
- 4-Aminobutanal + 1,3-Propanediamine + FADH2 -> H2O + FAD + Spermidine in the cytosol. Spermidine dehydrogenase, no gene assigned.
- 2 Undecaprenyl-diphospho-N-acetylmuramoyl--N-acetylglucosamine-L-ala-D-glu-meso-2-6-diaminopimeloyl-D-ala-D-ala -> 2 H+ + 2 Bactoprenyl diphosphate + two linked disacharide pentapeptide murein units (uncrosslinked, middle of chain) in the cytosol. Peptidoglycan subunit synthesis, no gene assigned.
- ATP + tRNA uridine + C15812 <-> PPi + AMP + C15811 + tRNA containing s2U in the cytosol. [enzyme]-S-sulfanylcysteine:tRNA-uridine sulfurtransferase(ATP-hydrolysing) (EC 2.8.1.4), no gene assigned.
- H2O + N-Acyl-L-homoserine lactone <-> N-Acyl-L-homoserine in the cytosol. N-acyl-L-homoserine-lactone lactonohydrolase (EC 3.1.1.81), no gene assigned.
- APS + trdrd -> AMP + Sulfite + trdox in the cytosol. APSPTi (EC 1.8.4.10), no gene assigned.
- H2O + Methanamine + Acetylphosphate + trdox <-> Phosphate + 2 H+ + Sarcosine + trdrd in the cytosol. acetyl-phosphate methylamine:thioredoxin disulfide (EC 1.21.4.3), no gene assigned.
- H2S2O3 + O-Acetyl-L-serine + trdrd -> Acetate + Sulfite + L-Cysteine + trdox in the cytosol. cysteine synthase (Thiosulfate) (EC 4.2.99.8, 2.5.1.47, 2.5.1.49), no gene assigned.
- Glycine + H+ + L-Cysteine + D-Xylulose5-phosphate + O-Acetyl-L-homoserine -> 3 H2O + CO2 + NH3 + Pyruvate + Acetate + GABA + 4-Methyl-5--2-phosphoethyl-thiazole in the cytosol. thiazole phosphate synthesis (xylulose 5-phosphate), yeast-specific, no gene assigned.
- CTP + L-Cysteine + 4-phosphopantothenate -> Phosphate + H+ + CDP + (R)-4'-Phosphopantothenoyl-L-cysteine in the cytosol. phosphopantothenate-cysteine ligase (EC 6.3.2.5), no gene assigned.
- Ribonucleoside triphosphate + trdrd -> H2O + 2'-Deoxyribonucleoside triphosphate + trdox in the cytosol. 2'-Deoxyribonucleoside triphosphate:oxydized-thioredoxin (EC 1.17.4.2), no gene assigned.
- Phosphate + Glycine + 2 H+ + trdrd -> H2O + NH3 + Acetylphosphate + trdox in the cytosol. acetyl-phosphate ammonia:thioredoxin disulfide (EC 1.21.4.2), no gene assigned.
- Phosphate + 2 H+ + BET + trdrd -> H2O + Acetylphosphate + (CH3)3N + trdox in the cytosol. acetyl-phosphate trimethylamine:thioredoxin disulfide (EC 1.21.4.4), no gene assigned.
- S-Adenosyl-L-methionine + Protein glutamate -> S-Adenosyl-homocysteine + Protein glutamate methyl ester in the cytosol. S-Adenosyl-L-methionine:protein-L-glutamate O-methyltransferase (EC 2.1.1.80), no gene assigned.
- H2O + Protein glutamate methyl ester <-> H+ + Methanol + Protein glutamate in the cytosol. Protein-L-glutamate-O4-methyl-ester acylhydrolase (EC 3.1.1.61), no gene assigned.
- NADPH + H+ + flavodoxin (oxidized) <-> NADP + flavodoxin (reduced) in the cytosol. flavodoxin reductase (NADPH) (EC 1.18.1.2), no gene assigned.
- ATP + flavodoxin (reduced) <-> H2O + dATP + flavodoxin (oxidized) in the cytosol. ribonucleoside-triphosphate reductase (ATP) (flavodoxin), no gene assigned.
- CTP + flavodoxin (reduced) <-> H2O + dCTP + flavodoxin (oxidized) in the cytosol. ribonucleoside-triphosphate reductase (CTP) (flavodoxin), no gene assigned.